Protein modification > targeting peptide maturation > endomembrane system > gamma secretase complex > component PEN2
Calamus simplicifolius, MapMan bin assignment (PLAZA 5.0)

Identifier: 18.11.1.5.3
Parent bin: Protein modification > targeting peptide maturation > endomembrane system > gamma secretase complex

Genes assigned to this bin (1):
- CALSI_Maker00011527
